Phosphate and sulfur in Deinococcus hopiensis KR 140
Subsystem of EMBL GEMs Deinococcus hopiensis KR 140, a genome-scale metabolic model of Deinococcus hopiensis KR 140. It holds 7 reactions and 1 gene.
The model file names no subsystems; reactions are grouped by the subsystem or pathway that their identifiers have in BiGG, VMH, KEGG or MetaCyc, so a group may be only a fragment of its pathway.

- O2 + Ethanesulfonate + Flavin mononucleotide reduced → Acetaldehyde + FMN + H+ + H2O + Sulfite in the cytosol. FMN dependent monooxygenase  ethanesulfonate, encoded by WP_084045756.1.
- Methanesulfonate + O2 + Flavin mononucleotide reduced → Formaldehyde + FMN + H+ + H2O + Sulfite in the cytosol. FmnRD dependent monooxygenase  methanesulfonate, encoded by WP_084045756.1.
- O2 + Butanesulfonate + Flavin mononucleotide reduced → Butanal + FMN + H+ + H2O + Sulfite in the cytosol. FMN dependent monooxygenase  butanesulfonate, encoded by WP_084045756.1.
- O2 + Flavin mononucleotide reduced + Hexanesulfonate → FMN + H+ + H2O + Sulfite + Hexanal in the cytosol. FMN dependent monooxygenase  hexanesulfonate, encoded by WP_084045756.1.
- O2 + Taurine + Flavin mononucleotide reduced → FMN + H+ + H2O + Sulfite + Aminoacetaldehyde in the cytosol. FMN dependent monooxygenase  taurine, encoded by WP_084045756.1.
- O2 + Flavin mononucleotide reduced + Sulfoacetate → FMN + Glyoxylate + H+ + H2O + Sulfite in the cytosol. FMN dependent monooxygenase  sulfoacetate, encoded by WP_084045756.1.
- O2 + Flavin mononucleotide reduced + Isethionate → FMN + Glycolaldehyde + H+ + H2O + Sulfite in the cytosol. FMN dependent monooxygenase  isethionate, encoded by WP_084045756.1.